# Base excision repair - Halalkalicoccus jeotgali
KEGG pathway hje03410
Organism: Halalkalicoccus jeotgali (Prokaryotes > Archaea > Methanobacteriota > Halalkalicoccus)
Genes are placed on KEGG's reference pathway by orthology. The organism may not use every step.
Class: Genetic Information Processing > Replication and repair

## Genes
  HacjB3_09295: 8-oxoguanine DNA glycosylase domain protein [K03660; EC 3.2.2.-, 4.2.99.18]
  HacjB3_11145: endonuclease III [K10773; EC 3.2.2.-, 4.2.99.18]
  HacjB3_13630: DNA-(apurinic or apyrimidinic site) lyase [K10773; EC 3.2.2.-, 4.2.99.18]
  HacjB3_09055: HhH-GPD family protein [K03575; EC 3.2.2.31]
  HacjB3_02015: Proliferating cell nuclear antigen, PCNA [K04802]
  HacjB3_05215: Proliferating cell nuclear antigen, PCNA [K04802]
  HacjB3_08280: flap endonuclease-1 [K04799; EC 3.1.-.-]
  HacjB3_08895: HhH-GPD family protein [K01247; EC 3.2.2.21]
  HacjB3_00275: Uracil-DNA glycosylase superfamily protein [K21929; EC 3.2.2.27]
  HacjB3_03655: phage SPO1 DNA polymerase-related protein [K21929; EC 3.2.2.27]
  HacjB3_08805: uracil-DNA glycosylase superfamily [K21929; EC 3.2.2.27]
  HacjB3_09910: hypothetical protein [K21929; EC 3.2.2.27]
  HacjB3_12715: DNA-(apurinic or apyrimidinic site) lyase [K01151; EC 3.1.21.2]
  HacjB3_00555: phosphoesterase DHHA1 [K07462; EC 3.1.-.-]
  ligA (HacjB3_00855): NAD-dependent DNA ligase LigA [K01972; EC 6.5.1.2]
